# gpr17
Organism: Xenopus tropicalis

Ligands in cell-cell communication lists:
cxcl12 (Stromal cell-derived factor 1): listed by ConnectomeDB2025; inferred from the human pair; PMID 26971834